MapMan bin: Cell cycle organisation > cytokinesis > cell-plate formation > alpha-AURORA kinase activator (TPXL2/3)
Species: Tripterygium wilfordii
Database: MapMan bin assignment (PLAZA 5.0)
Identifier: 13.4.2.2
Parent bin: Cell cycle organisation > cytokinesis > cell-plate formation

Genes assigned to this bin (4):
TWI14G1390, TWI39G0763, TWI60G1296, TWI81G0472
